EMBL GEMs Rhizobacter gummiphilus NS21: Pyruvate metabolism
Organism: Rhizobacter gummiphilus NS21
13 reactions and 16 genes.
The model file names no subsystems; reactions are grouped by the subsystem or pathway that their identifiers have in BiGG, VMH, KEGG or MetaCyc, so a group may be only a fragment of its pathway.

- Acetate + ATP <-> Acetyl phosphate + ADP in the cytosol. Acetate kinase (EC 2.7.2.15), encoded by WP_085750511.1 or WP_085754014.1.
- Acetyl-CoA + Phosphate <-> Acetyl phosphate + CoA in the cytosol. Phosphotransacetylase (EC 2.3.1.8), encoded by WP_085749113.1.
- Acetate + ATP + CoA -> Acetyl-CoA + AMP + Diphosphate in the cytosol. Acetyl-CoA synthetase (EC 6.2.1.1), encoded by WP_085750892.1.
- Acetaldehyde + CoA + NAD+ <-> Acetyl-CoA + H+ + NADH in the cytosol. Acetaldehyde dehydrogenase (acetylating) (EC 1.2.1.10), encoded by WP_085749895.1.
- Acetol + H+ + NADPH -> (S)-Propane-1,2-diol + NADP+ in the cytosol. Aldose reductase (acetol), no gene assigned.
- Reduced glutathione + D-Lactaldehyde + NAD+ <-> H+ + (R)-S-Lactoylglutathione + NADH in the cytosol. D-Lactaldehyde NAD+ oxidoreductase (glutathione-formylating), encoded by WP_085752129.1.
- D-Lactate + NAD+ <-> H+ + NADH + Pyruvate in the cytosol. D-lactate dehydrogenase (EC 1.1.1.28), encoded by WP_085751400.1.
- CoA + H+ + Pyruvate + Flavodoxin (oxidized) - obsolete -> Acetyl-CoA + CO2 + Flavodoxin (reduced) - obsolete in the cytosol. Pyruvate flavodoxin oxidoreductase (EC 1.2.7.-, 1.2.7.1), encoded by (WP_085750686.1 and WP_085752393.1) or (WP_085751725.1 and WP_085752393.1).
- H+ + Pyruvate -> Acetaldehyde + CO2 in the cytosol. Pyruvate decarboxylase (EC 4.1.1.1), encoded by WP_085751172.1.
- Acetaldehyde + H+ + NADH -> Ethanol + NAD+ in the cytosol. Alcohol dehydrogenase  reverse rxn  acetaldehyde   ethanol (EC 1.1.1.71), encoded by WP_085750030.1.
- Ethanol + NAD+ <-> Acetaldehyde + H+ + NADH in the cytosol. Alcohol dehydrogenase (ethanol) (EC 1.1.1.71), encoded by WP_085750030.1 or WP_085752129.1.
- ATP [cytosol] + H2O [cytosol] + Sodium [cytosol] -> ADP [cytosol] + H+ [cytosol] + Phosphate [cytosol] + Sodium [extracellular space]. Sodium transport out via ABC system (EC 3.6.3.15, 3.6.3.7), encoded by WP_085753950.1 and WP_085753951.1.
- H+ + Oxaloacetate -> CO2 + Pyruvate in the cytosol. Oxaloacetate decarboxylase (EC 4.1.1.3), encoded by WP_085749447.1 or WP_085752243.1.

Genes: WP_085749895.1, WP_085750511.1, WP_085754014.1, WP_085750892.1, WP_085750030.1, WP_085752129.1, WP_085751400.1, WP_085753950.1, WP_085753951.1, WP_085749447.1, WP_085752243.1, WP_085750686.1, WP_085752393.1, WP_085751725.1, WP_085749113.1, WP_085751172.1